# Bacterial chemotaxis - Caldinitratiruptor microaerophilus
KEGG pathway cmic02030
Organism: Caldinitratiruptor microaerophilus (Prokaryotes > Bacteria > Clostridia > Caldinitratiruptor)
The steps and any description are KEGG's general ones. This genome's genes are matched to them by orthology.
Class: Cellular Processes > Cell motility

Chemotaxis is the process by which cells sense chemical gradients in their environment and then move towards more favorable conditions. In chemotaxis, events at the receptors control autophosphorylation of the CheA histidine kinase, and the phosphohistidine is the substrate for the response regulator CheY, which catalyzes the transfer of the phosphoryl group to a conserved aspartate. The resulting CheY-P can interact with the switch mechanism in the motor. This interaction causes a change in behavior, such as in direction or speed of rotation of flagella.

[Interactions and regulation (reference wiring, genes placed by orthology)]
  caldi_05040 [cheA] activates caldi_05070 [cheY] group (caldi_05070 [cheY], caldi_14000 [cheY], cheY-2_1, caldi_16470 [cheY], cheY-2_2) and caldi_05080 [cheB]/caldi_14290 [cheB]/caldi_24760 [cheB] by phosphorylation.
  caldi_05080 [cheB]/caldi_14290 [cheB]/caldi_24760 [cheB] activates and inhibits caldi_14320 [mcp]/caldi_24790 [mcp]/caldi_24800 [mcp] by demethylation.
  caldi_14320 [mcp]/caldi_24790 [mcp]/caldi_24800 [mcp] activates the complex of cheW-2_1 group (cheW-2_1, caldi_05030 [cheW], cheW-2_2, cheW-2_3) + caldi_05040 [cheA].
  caldi_05070 [cheY] group acts indirectly on the complex of caldi_04540 [fliN] + fliM + fliG group (fliG, caldi_13980 [fliG], caldi_14180 [fliG], caldi_24650 [fliG]).
  caldi_05070 [cheY] group dissociates from caldi_05050 [cheC].
  caldi_05050 [cheC] binds cheD/caldi_14300 [cheD]/caldi_24770 [cheD].
  cheD/caldi_14300 [cheD]/caldi_24770 [cheD] activates caldi_14320 [mcp]/caldi_24790 [mcp]/caldi_24800 [mcp].
  The complex of caldi_04540 [fliN] + fliM + fliG group acts indirectly on the complex of caldi_04500 [motA]/caldi_15740 [motA] + caldi_04510 [motB]/caldi_15730 [motB].
  caldi_05090 [cheR] activates and inhibits caldi_14320 [mcp]/caldi_24790 [mcp]/caldi_24800 [mcp] by methylation.
  cheX_1 group (cheX_1, cheX_2, cheX_3, cheX_4) inhibits caldi_05070 [cheY] group by dephosphorylation.
  caldi_04540 [fliN] inhibits caldi_05070 [cheY] group by dephosphorylation.
  D-Ribose activates rbsB.
  Dipeptide activates caldi_28970 [dppA].

[Genes]
  fliG (caldi_04400): flagellar motor switch protein FliG [K02410]
  caldi_04500: motility protein A [K02556]
  caldi_04510: OmpA/MotB protein [K02557]
  fliM (caldi_04530): flagellar motor switch protein FliM [K02416]
  caldi_04540: flagellar motor switch protein FliN [K02417]
  cheW-2_1 (caldi_05020): chemotaxis protein CheW [K03408]
  caldi_05030: chemotaxis protein CheW [K03408]
  caldi_05040: chemotaxis protein CheA [K03407; EC 2.7.13.3]
  caldi_05050: chemotaxis protein CheC [K03410]
  cheD (caldi_05060): putative chemoreceptor glutamine deamidase CheD [K03411; EC 3.5.1.44]
  caldi_05070: response regulator [K03413]
  caldi_05080: chemotaxis response regulator protein-glutamate methylesterase [K03412; EC 3.1.1.61, 3.5.1.44]
  caldi_05090: chemotaxis protein CheR [K00575; EC 2.1.1.80]
  cheX_1 (caldi_05100): chemotaxis protein CheX [K03409]
  caldi_13980: flagellar motor switch protein FliG [K02410]
  cheX_2 (caldi_13990): CheY-P phosphatase CheX [K03409]
  caldi_14000: response regulator [K03413]
  caldi_14180: hypothetical protein [K02410]
  cheX_3 (caldi_14210): chemotaxis protein CheX [K03409]
  cheY-2_1 (caldi_14250): response regulator [K03413]
  caldi_14290: chemotaxis response regulator protein-glutamate methylesterase [K03412; EC 3.1.1.61, 3.5.1.44]
  caldi_14300: chemotaxis protein CheD [K03411; EC 3.5.1.44]
  cheW-2_2 (caldi_14310): chemotaxis protein CheW [K03408]
  caldi_14320: chemotaxis protein [K03406]
  caldi_15730: chemotaxis protein MotB [K02557]
  caldi_15740: chemotaxis protein MotA [K02556]
  caldi_16470: response regulator [K03413]
  caldi_24650: flagellar motor switch protein FliG [K02410]
  cheX_4 (caldi_24670): chemotaxis protein CheX [K03409]
  cheY-2_2 (caldi_24710): response regulator [K03413]
  caldi_24760: chemotaxis response regulator protein-glutamate methylesterase [K03412; EC 3.1.1.61, 3.5.1.44]
  caldi_24770: chemotaxis protein CheD [K03411; EC 3.5.1.44]
  cheW-2_3 (caldi_24780): chemotaxis protein CheW [K03408]
  caldi_24790: chemotaxis protein [K03406]
  caldi_24800: methyl-accepting chemotaxis protein [K03406]
  caldi_28970: ABC transporter substrate-binding protein [K12368]
  rbsB (caldi_34410): D-ribose ABC transporter substrate-binding protein [K10439]

[Compounds on the reference map, across all species]
L-Aspartate; Dipeptide; D-Ribose; D-Galactose; Maltose; Serine

[Related pathways]
  Flagellar assembly
